Organism: Chenopodium quinoa
Source: MapMan bin assignment (MapMan store resource 546)

Genes assigned to this bin (2):
- aur62013747-ra
- aur62023404-ra

MapMan bin: Protein homeostasis > ubiquitin-proteasome system > ubiquitin-fold protein deconjugation > RUB deconjugation > COP9 signalosome complex > component CSN7
Identifier: 19.2.3.3.1.7
Parent bin: Protein homeostasis > ubiquitin-proteasome system > ubiquitin-fold protein deconjugation > RUB deconjugation > COP9 signalosome complex
